One subsystem of EMBL GEMs Haematospirillum jordaniae H5569, a genome-scale metabolic model of Haematospirillum jordaniae H5569: 33 reactions and 9 genes.
The model file names no subsystems; reactions are grouped by the subsystem or pathway that their identifiers have in BiGG, VMH, KEGG or MetaCyc, so a group may be only a fragment of its pathway.

reaction | equation | compartment | EC | gene rule | PMID
4 aminobutyrate reversible transport in via proton symport | 4-Aminobutanoate [extracellular space] + H+ [extracellular space] ⇌ 4-Aminobutanoate [cytosol] + H+ [cytosol] | several | - | - | -
Acetaldehyde reversible transport | Acetaldehyde [extracellular space] ⇌ Acetaldehyde [cytosol] | several | - | none (spontaneous) | -
L-asparate transport via proton symport (3 H) | L-Aspartate [extracellular space] + 3 H+ [extracellular space] → L-Aspartate [cytosol] + 3 H+ [cytosol] | several | - | WP_066136791.1 | -
Benzoate transport (diffusion) | Benzoate [extracellular space] ⇌ Benzoate [cytosol] | several | - | none (spontaneous) | -
Choline transport via proton symport | Choline [extracellular space] + H+ [extracellular space] ⇌ Choline [cytosol] + H+ [cytosol] | several | - | - | -
CO2 transporter via diffusion | CO2 [extracellular space] ⇌ CO2 [cytosol] | several | - | none (spontaneous) | -
Deoxyadenosine transport in via proton symport | Deoxyadenosine [extracellular space] + H+ [extracellular space] → Deoxyadenosine [cytosol] + H+ [cytosol] | several | - | WP_066135143.1 | -
Deoxycytidine transport in via proton symport | Deoxycytidine [extracellular space] + H+ [extracellular space] → Deoxycytidine [cytosol] + H+ [cytosol] | several | - | WP_066135143.1 | -
Deoxyuridine transport in via proton symport | Deoxyuridine [extracellular space] + H+ [extracellular space] → Deoxyuridine [cytosol] + H+ [cytosol] | several | - | WP_066135143.1 | -
Ethanolamine transport via diffusion  extracellular | Ethanolamine [extracellular space] ⇌ Ethanolamine [cytosol] | several | - | - | -
Formate transport via diffusion | Formate [extracellular space] ⇌ Formate [cytosol] | several | - | AY555_RS09765 | -
Fumarate transport via proton symport (3 H) | Fumarate [extracellular space] + 3 H+ [extracellular space] → Fumarate [cytosol] + 3 H+ [cytosol] | several | - | WP_066136791.1 | -
D-glucose transport in via proton symport | D-Glucose [extracellular space] + H+ [extracellular space] → D-Glucose [cytosol] + H+ [cytosol] | several | - | AY555_RS09110 | -
Glyceraldehyde facilitated diffusion | D-Glyceraldehyde [extracellular space] ⇌ D-Glyceraldehyde [cytosol] | several | - | - | -
Guanosine transport in via proton symport | Guanosine [extracellular space] + H+ [extracellular space] → Guanosine [cytosol] + H+ [cytosol] | several | - | - | -
Guanine transport | Guanine [extracellular space] ⇌ Guanine [cytosol] | several | - | - | -
H2O transport via diffusion | H2O [extracellular space] ⇌ H2O [cytosol] | several | - | none (spontaneous) | -
H2St | Hydrogen sulfide [extracellular space] ⇌ Hydrogen sulfide [cytosol] | several | - | none (spontaneous) | -
L-idonate transport via proton symport, reversible | H+ [extracellular space] + L-Idonate [extracellular space] ⇌ H+ [cytosol] + L-Idonate [cytosol] | several | 3.6.3 | - | -
Potassium reversible transport  via proton symport | H+ [extracellular space] + Potassium [extracellular space] → H+ [cytosol] + Potassium [cytosol] | several | - | AY555_RS00240 or AY555_RS06815 | -
Malate transport via proton symport (3 H) | 3 H+ [extracellular space] + L-Malate [extracellular space] → 3 H+ [cytosol] + L-Malate [cytosol] | several | - | WP_066136791.1 | -
Methanol diffusion | Methanol [extracellular space] ⇌ Methanol [cytosol] | several | - | - | -
Ammonia reversible transport | Ammonium [extracellular space] ⇌ Ammonium [cytosol] | several | - | none (spontaneous) | -
O2 transport  diffusion | O2 [extracellular space] ⇌ O2 [cytosol] | several | - | none (spontaneous) | -
Pantothenate reversible transport via proton symport | H+ [extracellular space] + (R)-Pantothenate [extracellular space] ⇌ H+ [cytosol] + (R)-Pantothenate [cytosol] | several | - | - | -
Na+/Proline-L symporter | Sodium [extracellular space] + L-Proline [extracellular space] → Sodium [cytosol] + L-Proline [cytosol] | several | - | putP | -
Putrescine/ornithine antiporter | Ornithine [cytosol] + Putrescine [extracellular space] ⇌ Putrescine [cytosol] + Ornithine [extracellular space] | several | - | - | -
SO4t4 2 | 2 Sodium [extracellular space] + Sulfate [extracellular space] → 2 Sodium [cytosol] + Sulfate [cytosol] | several | - | AY555_RS02325 | -
Spermidine transport out via proton antiport | Spermidine [cytosol] + H+ [extracellular space] → H+ [cytosol] + Spermidine [extracellular space] | several | - | AY555_RS05950 | -
Succintate transport via proton symport (3 H) | 3 H+ [extracellular space] + Succinate [extracellular space] → 3 H+ [cytosol] + Succinate [cytosol] | several | - | WP_066136791.1 | -
Urea transport via facilitate diffusion | Urea [extracellular space] ⇌ Urea [cytosol] | several | - | - | -
Uridine transport in via proton symport | H+ [extracellular space] + Uridine [extracellular space] → H+ [cytosol] + Uridine [cytosol] | several | - | WP_066135143.1 | -
Xanthine reversible transport | Xanthine [extracellular space] ⇌ Xanthine [cytosol] | several | - | - | -

Genes: WP_066136791.1, WP_066135143.1, AY555_RS09765, AY555_RS09110, AY555_RS00240, AY555_RS06815, putP, AY555_RS02325, AY555_RS05950

Subsystem: Transport, extracellular